Flavin biosynthesis

Organism: Arachis ipaensis
Source: Plant Reactome R-AIP-1119379; GO: FAD biosynthetic process (GO:0006747)

Inferred computationally, by protein orthology, from the curated rice pathway; names of forms and residue numbers follow that pathway's proteins.

Parent pathway: Cofactor biosyntheses

Steps in order:

(1) riboflavin synthase
6,7-dimethyl-8-(1-D-ribityl)lumazine → 5-amino-6-ribitylamino-2,4(1H,3H)-pyrimidinedione + RIB
Takes place in: cytosol
Catalysed by: Araip.LU2E8, riboflavin synthase activity (EC 2.5.1.9)
Where:
  5-amino-6-ribitylamino-2,4(1H,3H)-pyrimidinedione = 5-amino-6-(D-ribitylamino)uracil
  RIB = riboflavin(1-)
Leads to: step 2

(2) riboflavin kinase
RIB + ATP → FMN + ADP
Takes place in: cytosol
Catalysed by: riboflavin kinase, riboflavin kinase activity (EC 2.7.1.26)
Where:
  riboflavin kinase = any of Homologues of haloacid dehalogenase-like hydrolase domain-containing protein 1A (LOC_OS10G32730.1), Araip.V7QJP
  Homologues of haloacid dehalogenase-like hydrolase domain-containing protein 1A (LOC_OS10G32730.1) = any of Araip.MGE8C, Araip.2S1IF, Araip.YQW33
Leads to: step 3

(3) FAD synthetase
FMN + ATP → FAD + PPi
Takes place in: cytosol
Catalysed by: Araip.V7QJP, FMN adenylyltransferase activity (EC 2.7.7.2)

(4) diaminohydroxyphosphoribosylaminopyrimidine deaminase
2,5-diamino-6-(ribosylamino)-4-(3H)-pyrimidinone 5'-phosphate + H2O → 5-amino-6-(5'-phosphoribosylamino)uracil + NH3
Takes place in: cytosol
Catalysed by: Homologues of riboflavin biosynthesis protein ribD (LOC_OS03G02600.1), diaminohydroxyphosphoribosylaminopyrimidine deaminase activity (EC 3.5.4.26)
Where:
  2,5-diamino-6-(ribosylamino)-4-(3H)-pyrimidinone 5'-phosphate = 2,5-diamino-4-hydroxy-6-(5-phosphoribosylamino)pyrimidine
  5-amino-6-(5'-phosphoribosylamino)uracil = 5-amino-6-(5-phospho-beta-D-ribosylamino)uracil
  Homologues of riboflavin biosynthesis protein ribD (LOC_OS03G02600.1) = any of Araip.8H7DJ, Araip.L8RA6
Leads to: step 5

(5) 5-amino-6-(5-phosphoribosylamino)uracil reductase
5-amino-6-(5'-phosphoribosylamino)uracil + NADPH + H+ → 5-amino-6-(5'-phosphoribitylamino)uracil + NADP+
Takes place in: cytosol
Catalysed by: Homologues of riboflavin biosynthesis protein ribD (LOC_OS03G02600.1), 5-amino-6-(5-phosphoribosylamino)uracil reductase activity (EC 1.1.1.193)
Where:
  5-amino-6-(5'-phosphoribitylamino)uracil = 5-amino-6-(5-phospho-D-ribitylamino)uracil

Participating genes (7): Araip.2S1IF, Araip.8H7DJ, Araip.L8RA6, Araip.LU2E8, Araip.MGE8C, Araip.V7QJP, Araip.YQW33